One subsystem of EMBL GEMs Xiangella phaseoli CGMCC 4 7038, a genome-scale metabolic model of Xiangella phaseoli CGMCC 4 7038: 4 reactions and 3 genes.
The model file names no subsystems; reactions are grouped by the subsystem or pathway that their identifiers have in BiGG, VMH, KEGG or MetaCyc, so a group may be only a fragment of its pathway.

reaction | equation | compartment | EC | gene rule | PMID
Alpha-N-arabinofuranosidase | 2 H2O + Alpha-L-Arabinan (3 subunits) => 3 L-Arabinose | extracellular space | - | WP_092376313.1 | -
Ribitol transport in via proton symporter | H+ [extracellular space] + Ribitol [extracellular space] => H+ [cytosol] + Ribitol [cytosol] | several | - | - | -
Ribitol dehydrogenase | NAD+ + Ribitol <=> H+ + NADH + D-Ribulose | cytosol | 1.1.1.56 | WP_092382879.1 | -
RBK Dr | ATP + D-Ribulose => ADP + H+ + D-Ribulose 5-phosphate | cytosol | 2.7.1.16, 2.7.1.47 | WP_092376361.1 | -

Genes: WP_092376313.1, WP_092376361.1, WP_092382879.1

Subsystem: Pentose and glucuronate interconversions